Pyridoxal 5'-phosphate salvage in Fusarium flagelliforme

Class: Cofactor metabolism. Proteins placed by automatic annotation (unreviewed entries).

Other members. Genes: FIE12Z_11357 (A0A395MBD2), FIE12Z_2141 (A0A395N174)
